MapMan bin: Protein modification > phosphorylation > protein aspartate phosphatase superfamily > FCP phosphatase families > subcluster E phosphatase
Species: Zea mays
Database: MapMan bin assignment (PLAZA 5.0)
Identifier: 18.4.26.1.3
Parent bin: Protein modification > phosphorylation > protein aspartate phosphatase superfamily > FCP phosphatase families

Genes assigned to this bin (2):
- LOC100216776 (uncharacterized LOC100216776)
- LOC100282077 (uncharacterized LOC100282077)
